One subsystem of AGORA2 Bacillus cereus subsp cytotoxis NVH 391 98, a genome-scale metabolic model of Bacillus cereus subsp cytotoxis NVH 391 98, version 2.01: 29 reactions and 26 genes.

- chorismate + L-glutamine => 4-amino-4-deoxychorismate + L-glutamate in the cytosol. 4-amino-4-deoxychorismate synthase (EC 2.6.1.85), encoded by 315749.4.64_22.peg or 315749.4.65_21.peg. MetaNetX MNXR30623.
- 4-amino-4-deoxychorismate => 4-Aminobenzoate + proton + Pyruvate in the cytosol. 4-aminobenzoate synthase (EC 4.1.3.38), encoded by 315749.4.66.peg. MetaNetX MNXR467.
- 2-Amino-4-hydroxy-6-hydroxymethyl-7,8-dihydropteridine + 4-Aminobenzoate => Dihydropteroate + Water in the cytosol. dihydropteroate synthase (EC 2.5.1.15), encoded by (folP [BCER98_RS00400] or folP [WP_011983211.1]) or aroA [WP_011984315.1]. MetaNetX MNXR1587.
- ATP + Dihydropteroate + L-glutamate => ADP + 7,8-Dihydrofolate + proton + hydrogenphosphate in the cytosol. dihydrofolate synthase (EC 6.3.2.12), encoded by 315749.4.3244_11_19.peg. MetaNetX MNXR32670.
- 7,8-Dihydrofolate + Nicotinamide adenine dinucleotide phosphate <=> Folate + Nicotinamide adenine dinucleotide phosphate - reduced in the cytosol. dihydrofolate reductase (EC 1.5.1.3), encoded by BCER98_RS08545 or BCER98_RS08545 [WP_012094125.1]. MetaNetX MNXR2269.
- 7,8-Dihydrofolate + proton + Nicotinamide adenine dinucleotide phosphate - reduced <=> Nicotinamide adenine dinucleotide phosphate + 5,6,7,8-Tetrahydrofolate in the cytosol. Dihydrofolate Reductase (EC 1.5.1.3), encoded by 315749.4.1678_12.peg or 315749.4.67_16.peg. Rhea 15012; KEGG R00939; MetaNetX MNXR97401.
- 5-formyltetrahydrofolate(2-) + L-glutamate <=> proton + N-Formyl-L-glutamate + 5,6,7,8-Tetrahydrofolate in the cytosol. 5-Formyltetrahydrofolate:L-glutamate N-formiminotransferase, encoded by fmt [BCER98_RS12755] or fmt [WP_012094961.1].
- ATP + L-glutamate + 5,6,7,8-Tetrahydrofolate => ADP + proton + hydrogenphosphate + Tetrahydrofolyl-[Glu](2) in the cytosol. TetrahydrofolateL-glutamate gamma-ligase (ADP-forming) (EC 6.3.2.17), encoded by 315749.4.3244_11_19.peg. MetaNetX MNXR82872.
- ATP + Formate + 5,6,7,8-Tetrahydrofolate => 10-Formyltetrahydrofolate + ADP + hydrogenphosphate in the cytosol. Formate-Tetrahydrofolate Ligase (EC 6.3.2.17), encoded by BCER98_RS08310 or BCER98_RS08310 [WP_041810338.1]. MetaNetX MNXR2319.
- 10-Formyltetrahydrofolate + ATP + 4 L-glutamate => 10-formyltetrahydrofolate-[Glu](5) + ADP + 3 Water + proton + hydrogenphosphate in the cytosol. Folylpolyglutamate Synthetase (10Fthf) (EC 6.3.2.17), encoded by BCER98_RS16005 and BCER98_RS16005. MetaNetX MNXR81305.
- Water + 5,10-Methenyltetrahydrofolate <=> 10-Formyltetrahydrofolate + proton in the cytosol. Methenyltetrahydrofolate Cyclohydrolase (EC 3.5.4.9), encoded by (BCER98_RS08310 [WP_041810338.1] or BCER98_RS08310) or (folD [BCER98_RS14520] and folD [BCER98_RS14520]). Rhea 23703; KEGG R01655; MetaNetX MNXR101748.
- 5-Formiminotetrahydrofolate + L-glutamate <=> N-Formimidoyl-L-glutamate + proton + 5,6,7,8-Tetrahydrofolate in the cytosol. Glutamate formiminotransferase (EC 2.1.2.5) @ Glutamate formyltransferase, encoded by fmt [WP_012094961.1] or fmt [BCER98_RS12755]. MetaNetX MNXR32839.
- Glycine + Nicotinamide adenine dinucleotide + 5,6,7,8-Tetrahydrofolate => Carbon dioxide + 5,10-Methylenetetrahydrofolate + Nicotinamide adenine dinucleotide - reduced + Ammonium in the cytosol. Glycine Cleavage System (EC 2.1.2.10), encoded by purN [WP_011983398.1] or purN [BCER98_RS01695]. MetaNetX MNXR83036.
- 5-Methyltetrahydrofolate + Nicotinamide adenine dinucleotide phosphate <=> 2 proton + 5,10-Methylenetetrahydrofolate + Nicotinamide adenine dinucleotide phosphate - reduced in the cytosol. methylenetetrahydrofolate reductase NADPH2 (EC 1.5.1.20), encoded by BCER98_RS15050. MetaNetX MNXR3645.
- 5,10-Methylenetetrahydrofolate + Nicotinamide adenine dinucleotide phosphate <=> 5,10-Methenyltetrahydrofolate + Nicotinamide adenine dinucleotide phosphate - reduced in the cytosol. Methylenetetrahydrofolate Dehydrogenase (NADP) (EC 1.5.1.5), encoded by folD [BCER98_RS14520] and folD [BCER98_RS14520]. Rhea 22815; KEGG R01220; MetaNetX MNXR101749.
- 5-formyltetrahydrofolate(2-) + proton <=> Water + 5,10-Methenyltetrahydrofolate in the cytosol. aminomethyltransferase, encoded by purN [BCER98_RS01695] or purN [WP_011983398.1]. MetaNetX MNXR2272.
- N2-Formyl-N1-(5-phospho-D-ribosyl)glycinamide + 2 proton + 5,6,7,8-Tetrahydrofolate <=> N1-(5-Phospho-D-ribosyl)glycinamide + Water + 5,10-Methenyltetrahydrofolate in the cytosol. rxn03005, encoded by purN [BCER98_RS01695] or purN [WP_011983398.1].
- 2-Amino-4-hydroxy-6-hydroxymethyl-7,8-dihydropteridine diphosphate + 4-Aminobenzoate => Dihydropteroate + Diphosphate in the cytosol. dihydropteroate synthase (EC 2.5.1.15), encoded by 315749.4.67_16.peg. MetaNetX MNXR69004.
- 7,8-dihydroneopterin 3-triphosphate(4-) + 3 Water => Dihydroneopterin + 2 proton + 3 hydrogenphosphate in the cytosol. alkaline phosphatase (Dihydroneopterin) (EC 3.1.3.1), encoded by BCER98_RS15475 or BCER98_RS15475 [WP_012095532.1] or BCER98_RS18260 [WP_012096064.1] or BCER98_RS03245 or BCER98_RS02315 [WP_011983516.1]. MetaNetX MNXR603.
- Dihydroneopterin => 2-Amino-4-hydroxy-6-hydroxymethyl-7,8-dihydropteridine + glycolaldehyde in the cytosol. dihydroneopterin aldolase (EC 4.1.2.25), encoded by 315749.4.68_7.peg. MetaNetX MNXR1567.
- 2-Amino-4-hydroxy-6-hydroxymethyl-7,8-dihydropteridine + ATP => 2-Amino-4-hydroxy-6-hydroxymethyl-7,8-dihydropteridine diphosphate + AMP + proton in the cytosol. 2-amino-4-hydroxy-6-hydroxymethyldihydropteridine diphosphokinase (EC 2.7.6.3), encoded by 315749.4.69.peg. MetaNetX MNXR55638.
- meso-2,6-Diaminoheptanedioate + Water + Nicotinamide adenine dinucleotide phosphate <=> proton + L-2-Amino-6-oxopimelate + Nicotinamide adenine dinucleotide phosphate - reduced + Ammonium in the cytosol. Meso-diaminopimelate D-dehydrogenase (EC 1.4.1.16), encoded by 315749.4.1172.peg or 315749.4.162.peg. MetaNetX MNXR93769.
- 7,8-dihydroneopterin 3-triphosphate(4-) + Water => Dihydroneopterin monophosphate + proton + Diphosphate in the cytosol. Dihydroneopterin triphosphate pyrophosphatase (EC 3.6.1.-), no gene assigned. MetaNetX MNXR1717.
- Dihydroneopterin monophosphate + Water => Dihydroneopterin + hydrogenphosphate in the cytosol. Dihydroneopterin monophosphate dephosphorylase (EC 3.6.1.-), no gene assigned. MetaNetX MNXR1716.
- 5-formyltetrahydrofolate(2-) + ATP => ADP + 5,10-Methenyltetrahydrofolate + hydrogenphosphate in the cytosol. 5-Formethyltetrahydrofolate Cyclo-Ligase (EC 6.3.3.2), encoded by BCER98_RS15095 or BCER98_RS14410 [WP_012095311.1] or BCER98_RS15095 [WP_012095457.1]. Rhea 10491; KEGG R02301; MetaNetX MNXR99668.
- GTP + Water => Formamidopyrimidine nucleoside triphosphate in the cytosol. GTP 7, 8-8, 9-Dihydrolase (EC 3.5.4.16), encoded by folE [BCER98_RS06595]. MetaNetX MNXR2834.
- Formamidopyrimidine nucleoside triphosphate + Water => 2,5-Diaminopyrimidine nucleoside triphosphate + Formate + proton in the cytosol. Formamidopyrimidine Nucleoside Triphosphate 7, 8-8, 9-Dihydrolase (EC 3.5.4.16), encoded by folE [BCER98_RS06595]. MetaNetX MNXR85297.
- 2,5-Diaminopyrimidine nucleoside triphosphate => 2,5-Diamino-6-(5-triphosphoryl-3,4-trihydroxy-2-oxopentyl)- amino-4-oxopyrimidine in the cytosol. GTP 7, 8-8, 9-Dihydrolase (EC 3.5.4.16), encoded by folE [BCER98_RS06595]. MetaNetX MNXR74388.
- 7,8-dihydroneopterin 3-triphosphate(4-) + Water => 2,5-Diamino-6-(5-triphosphoryl-3,4-trihydroxy-2-oxopentyl)- amino-4-oxopyrimidine in the cytosol. 2-Amino-4-Hydroxy-6- (Erythro-1, 2, 3-Trihydroxypropyl) Dihydropteridine Triphosphate 7, 8-8, 9-Dihydrolase (EC 3.5.4.16), encoded by folE [BCER98_RS06595]. MetaNetX MNXR74304.

Subsystem: Folate metabolism